Glutathione biosynthesis in Cladophialophora immunda

Class: Sulfur metabolism. Proteins placed by automatic annotation (unreviewed entries).

Sub-pathway: glutathione from L-cysteine and L-glutamate
Step 1 of 2: glutamate--cysteine ligase (EC 6.3.2.2). Genes: PV07_05512 (A0A0D2AWR6), PV07_12199 (A0A0D2BTB6)
  L-cysteine + L-glutamate + ATP = gamma-L-glutamyl-L-cysteine + ADP + phosphate + H(+) [RHEA:13285]
Step 2 of 2: glutathione synthase (EC 6.3.2.3). Genes: PV07_06972 (A0A0D2C7T0)
  gamma-L-glutamyl-L-cysteine + glycine + ATP = glutathione + ADP + phosphate + H(+) [RHEA:13557]

Not placed at a step:
Other members. Genes: PV07_08852 (A0A0D1ZD59)
